Organism: Marchantia polymorpha
Source: MapMan bin assignment (MapMan store resource 538)

Genes assigned to this bin (1):
- mapoly0006s0046

MapMan bin: Lipid metabolism > sphingolipid metabolism > complex sphingolipid biosynthesis > glycosylinositol phosphorylceramide (GIPC) biosynthesis > GIPC mannosyltransferase (GMT1)
Identifier: 5.4.3.3.3
Parent bin: Lipid metabolism > sphingolipid metabolism > complex sphingolipid biosynthesis > glycosylinositol phosphorylceramide (GIPC) biosynthesis
